D-ribose degradation in Mucilaginibacter conchicola

Class: Carbohydrate metabolism. Proteins placed by automatic annotation (unreviewed entries).

Sub-pathway: D-ribose 5-phosphate from beta-D-ribopyranose
Step 2 of 2: ribokinase (EC 2.7.1.15). Genes: rbsK (D0C36_00010, A0A372NWR9)
  D-ribose + ATP = D-ribose 5-phosphate + ADP + H(+) [RHEA:13697]
